Organism: Noviherbaspirillum cavernae. Proteins placed by automatic annotation (unreviewed entries).

Sub-pathway: CO(2) and NH(3) from urea (urease route)
Step 1 of 1: urease (EC 3.5.1.5). Genes: ureB (D3870_05070, A0A418WZ11), ureC (D3870_05065, A0A418WZF9), ureA (D3870_05075, A0A418WZH3)
  urea + 2 H2O + H(+) = hydrogencarbonate + 2 NH4(+) [RHEA:20557]

Pathway: urea degradation (nitrogen metabolism) in Noviherbaspirillum cavernae.
